A KEGG organism pathway
Organism: Bacillus stercoris (Prokaryotes > Bacteria > Bacilli > Bacillus)
Projected from a reference pathway through KEGG orthologs, so not all of it need apply to this organism.

Reactions:
Propanoyl-CoA <=> Propenoyl-CoA. Electron-transferring flavoprotein + Propanoyl-CoA <=> Reduced electron-transferring flavoprotein + Propenoyl-CoA (R04432, EC 1.3.8.1). Catalysed by butyryl-CoA dehydrogenase: acdA (QI003_22085).
3-Oxopropanoate => Acetyl-CoA. 3-Oxopropanoate + CoA + NAD+ <=> Acetyl-CoA + CO2 + NADH + H+ (R00705, EC 1.2.1.18, 1.2.1.27). Catalysed by malonate-semialdehyde dehydrogenase (acetylating) / methylmalonate-semialdehyde dehydrogenase: iolA (QI003_23440).
3-Oxopropanoate => Acetyl-CoA. 3-Oxopropanoate + CoA + NADP+ <=> Acetyl-CoA + CO2 + NADPH + H+ (R00706, EC 1.2.1.18). Catalysed by malonate-semialdehyde dehydrogenase (acetylating) / methylmalonate-semialdehyde dehydrogenase: iolA.
beta-Alanine <=> 3-Oxopropanoate. beta-Alanine + 2-Oxoglutarate <=> 3-Oxopropanoate + L-Glutamate (R00908, EC 2.6.1.19). Catalysed by 4-aminobutyrate aminotransferase / (S)-3-amino-2-methylpropionate transaminase / 5-aminovalerate transaminase: gabT (QI003_02210).
beta-Alanine => Pantothenate. ATP + (R)-Pantoate + beta-Alanine <=> AMP + Diphosphate + Pantothenate (R02473, EC 6.3.2.1). Catalysed by pantoate--beta-alanine ligase: panC (QI003_11130), panC (QI003_14560).
L-Aspartate => beta-Alanine. L-Aspartate <=> beta-Alanine + CO2 (R00489, EC 4.1.1.11). Catalysed by aspartate 1-decarboxylase: panD (QI003_11125), panD (QI003_14555).
3-Aminopropanal => beta-Alanine. 3-Aminopropanal + NAD+ + H2O <=> beta-Alanine + NADH + H+ (R00904, EC 1.2.1.3). Catalysed by aldehyde dehydrogenase (NAD+): ywdH (QI003_22485), aldY (QI003_22945), aldX (QI003_23500), dhaS (QI003_10450), dhaS (QI003_13880).
4-Aminobutyraldehyde => 4-Aminobutanoate. 4-Aminobutyraldehyde + NAD+ + H2O <=> 4-Aminobutanoate + NADH + H+ (R02549, EC 1.2.1.3). Catalysed by aldehyde dehydrogenase (NAD+): ywdH, aldY, aldX, dhaS.

The pathway described above: beta-Alanine metabolism - Bacillus stercoris
KEGG pathway bstr00410
Class: Metabolism > Metabolism of other amino acids
